Organism: Pandoraea communis. Proteins placed by automatic annotation (unreviewed entries).

Member: cysteine desulfurase (EC 2.8.1.7). Genes: iscS (PCO31111_01847, A0A5E4U6S5), iscS (PCO31111_03924, A0A5E4XJG1)
  (sulfur carrier)-H + L-cysteine = (sulfur carrier)-SH + L-alanine [RHEA:43892]

Pathway: iron-sulfur cluster biosynthesis (cofactor biosynthesis) in Pandoraea communis.
